Organism: Davidia involucrata
Source: MapMan bin assignment (PLAZA 5.0)

Genes assigned to this bin (1):
- Dinv09447

MapMan bin: RNA processing > organelle machinery > RNA modification > rRNA methylation > rRNA methyltransferase (CMAL)
Identifier: 16.11.3.2.1
Parent bin: RNA processing > organelle machinery > RNA modification > rRNA methylation
